# Photosynthesis > photophosphorylation > linear electron flow > ferredoxin electron carrier activities > NADP-reduction-targeted ferredoxin (Fd)

Organism: Miscanthus sinensis
Source: MapMan bin assignment (PLAZA 5.0)

Genes assigned to this bin (10):
MisinT084000, Misin02G007000, Misin17G157800, Misin11G068200, Misin07G204900, Misin07G205000, Misin08G246200, Misin07G205100, MisinT084100, Misin01G015700

Identifier: 1.1.5.1.1
Parent bin: Photosynthesis > photophosphorylation > linear electron flow > ferredoxin electron carrier activities
